RIT2: predicted functional interactions
Reactome functional interaction network. Organism: Homo sapiens.

RIT2 has a predicted functional interaction (classifier score) with ARHGAP24 (0.92), RIT1 (0.97).